Organism: Flavobacterium johnsoniae UW101 ATCC 17061, genome GCF_000016645.1 (Bacteroidota); 5 of 5 orthologous groups of one pathway present.

- GcvP1, Glycine cleavage system protein P (pyridoxal-binding), N-terminal domain (COG0403; EC 1.4.4.2): FJOH_RS02320 (WP_012022537.1, 949 aa)
- GcvP2, Glycine cleavage system protein P (pyridoxal-binding), C-terminal domain (COG1003; EC 1.4.4.2): FJOH_RS02320 (WP_012022537.1, 949 aa)
- GcvT, Glycine cleavage system protein T (aminomethyltransferase) (COG0404; EC 2.1.2.10): FJOH_RS13295 (WP_012024628.1, 360 aa), FJOH_RS23005 (WP_044048562.1, 362 aa)
- GcvH, Glycine cleavage system protein H (lipoate-binding) (COG0509): FJOH_RS08580 (WP_012023730.1, 126 aa), FJOH_RS23000 (WP_012026419.1, 126 aa), FJOH_RS23010 (WP_012026421.1, 123 aa)
- Lpd, Dihydrolipoyl dehydrogenase (COG1249; EC 1.8.1.4): FJOH_RS11130 (WP_012024200.1, 467 aa), FJOH_RS24150 (WP_012026641.1, 462 aa)

Pathway or system: Glycine cleavage.
